Selenocysteinyl-tRNA(Sec) biosynthesis in Microbispora triticiradicis

Class: Aminoacyl-tRNA biosynthesis. Proteins placed by automatic annotation (unreviewed entries).

Sub-pathway: L-seryl-tRNA(Sec) from L-serine and tRNA(Sec)
Step 1 of 1: serine--tRNA ligase (EC 6.1.1.11). Genes: serS (FED44_02955, A0A5R8ZKZ2)
  tRNA(Sec) + L-serine + ATP = L-seryl-tRNA(Sec) + AMP + diphosphate + H(+) [RHEA:42580]
  tRNA(Ser) + L-serine + ATP = L-seryl-tRNA(Ser) + AMP + diphosphate + H(+) [RHEA:12292]

Sub-pathway: selenocysteinyl-tRNA(Sec) from L-seryl-tRNA(Sec) (bacterial route)
Step 1 of 1: L-seryl-tRNA(Sec) selenium transferase (EC 2.9.1.1). Genes: selA (FED44_19335, A0A5R8YW46)
  L-seryl-tRNA(Sec) + selenophosphate + H(+) = L-selenocysteinyl-tRNA(Sec) + phosphate [RHEA:22728]
